MapMan bin: RNA biosynthesis > DNA-dependent RNA polymerase complexes > RNA polymerase III complex > subunit NRPC9
Species: Cucumis sativus
Database: MapMan bin assignment (MapMan store resource 536)
Identifier: 15.1.3.7
Parent bin: RNA biosynthesis > DNA-dependent RNA polymerase complexes > RNA polymerase III complex

Genes assigned to this bin (1):
- csav3_3g043380
